Amino sugar and nucleotide sugar metabolism - Chryseobacterium sp. StRB126
KEGG pathway chz00520
Organism: Chryseobacterium sp. StRB126 (Prokaryotes > Bacteria > Bacteroidota > Chryseobacterium)
Derived from the reference map by orthology, which does not show that the pathway is active here.
Class: Metabolism > Glycan biosynthesis and metabolism

GDP-Man biosynthesis, Fru-6P => GDP-Man (module M01000, complete in this genome):
1) D-Fructose 6-phosphate <=> D-Mannose 6-phosphate. D-Mannose 6-phosphate <=> D-Fructose 6-phosphate (R00772, EC 5.3.1.8). Catalysed by mannose-6-phosphate isomerase: pmi (CHSO_0291).
2) D-Mannose 6-phosphate <=> D-Mannose 1-phosphate (R01818, EC 5.4.2.8). Catalysed by phosphomannomutase: glmM (CHSO_0594).
3) D-Mannose 1-phosphate <=> GDP-mannose. GTP + D-Mannose 1-phosphate <=> Diphosphate + GDP-mannose (R00885, EC 2.7.7.13). Catalysed by mannose-1-phosphate guanylyltransferase: manC (CHSO_0501).

UDP-Gal biosynthesis, Gal => UDP-Gal (module M00554, complete in this genome):
1) alpha-D-Galactose => alpha-D-Galactose 1-phosphate. ATP + alpha-D-Galactose <=> ADP + alpha-D-Galactose 1-phosphate (R01092, EC 2.7.1.6). Catalysed by galactokinase: galK (CHSO_3278).
2) alpha-D-Galactose 1-phosphate <=> UDP-alpha-D-galactose. UDP-glucose + alpha-D-Galactose 1-phosphate <=> D-Glucose 1-phosphate + UDP-alpha-D-galactose (R00955, EC 2.7.7.12). Catalysed by UDPglucose--hexose-1-phosphate uridylyltransferase: galT (CHSO_3277).

UDP-GlcA/GalA biosynthesis, UDP-Glc => UDP-GlcA => UDP-GalA (module M00999, complete in this genome):
1) UDP-glucose => UDP-glucuronate. UDP-glucose + H2O + 2 NAD+ <=> UDP-glucuronate + 2 NADH + 2 H+ (R00286, EC 1.1.1.22). Catalysed by UDPglucose 6-dehydrogenase: CHSO_0179.
2) UDP-glucuronate <=> UDP-D-galacturonate (R01385, EC 5.1.3.6). Catalysed by UDP-glucuronate 4-epimerase: CHSO_0660.

UDP-MurNAc biosynthesis, Fru-6P => UDP-MurNAc (module M00995, partly present):
1) D-Fructose 6-phosphate => D-Glucosamine 6-phosphate. L-Glutamine + D-Fructose 6-phosphate <=> L-Glutamate + D-Glucosamine 6-phosphate (R00768, EC 2.6.1.16). Catalysed by glutamine---fructose-6-phosphate transaminase (isomerizing): CHSO_1010.
2) D-Glucosamine 6-phosphate <=> alpha-D-Glucosamine 1-phosphate. Reaction R02060. No gene is listed for this step.
3) alpha-D-Glucosamine 1-phosphate => N-Acetyl-alpha-D-glucosamine 1-phosphate. Reaction R05332. No gene is listed for this step.
4) N-Acetyl-alpha-D-glucosamine 1-phosphate => UDP-N-acetyl-alpha-D-glucosamine. Reaction R00416. No gene is listed for this step.
5) UDP-N-acetyl-alpha-D-glucosamine => UDP-N-acetyl-3-(1-carboxyvinyl)-D-glucosamine. Phosphoenolpyruvate + UDP-N-acetyl-alpha-D-glucosamine <=> UDP-N-acetyl-3-(1-carboxyvinyl)-D-glucosamine + Orthophosphate (R00660, EC 2.5.1.7). Catalysed by UDP-N-acetylglucosamine 1-carboxyvinyltransferase: murA (CHSO_4150).
6) UDP-N-acetyl-3-(1-carboxyvinyl)-D-glucosamine => UDP-N-acetylmuramate. UDP-N-acetylmuramate + NAD+ <=> UDP-N-acetyl-3-(1-carboxyvinyl)-D-glucosamine + NADH + H+ (R03191, EC 1.3.1.98). Catalysed by UDP-N-acetylmuramate dehydrogenase: murB (CHSO_4167). Alternatively: UDP-N-acetylmuramate + NADP+ <=> UDP-N-acetyl-3-(1-carboxyvinyl)-D-glucosamine + NADPH + H+ (R03192, EC 1.3.1.98). Catalysed by UDP-N-acetylmuramate dehydrogenase: murB.

UDP-MurNAc biosynthesis, anhMurNAc => UDP-MurNAc (module M00996, partly present):
1) 1,6-Anhydro-N-acetyl-beta-muramate => N-Acetylmuramic acid 6-phosphate. ATP + 1,6-Anhydro-N-acetyl-beta-muramate + H2O <=> ADP + N-Acetylmuramic acid 6-phosphate (R12755, EC 2.7.1.170). Catalysed by anhydro-N-acetylmuramic acid kinase: anmK (CHSO_3706).
2) N-Acetylmuramic acid 6-phosphate => N-Acetylmuramate. Reaction R11785. No gene is listed for this step.
3) N-Acetylmuramate => N-Acetylmuramic acid alpha-1-phosphate. N-Acetylmuramate + ATP <=> N-Acetylmuramic acid alpha-1-phosphate + ADP (R11024, EC 2.7.1.221). Catalysed by N-acetylmuramate 1-kinase: CHSO_0251.
4) N-Acetylmuramic acid alpha-1-phosphate => UDP-N-acetylmuramate. N-Acetylmuramic acid alpha-1-phosphate + UTP <=> UDP-N-acetylmuramate + Diphosphate (R11025, EC 2.7.7.99). Catalysed by N-acetyl-alpha-D-muramate 1-phosphate uridylyltransferase: CHSO_0254.

UDP-Glc biosynthesis, Glc => UDP-Glc (module M00549, partly present):
1) alpha-D-Glucose => alpha-D-Glucose 6-phosphate. ATP + alpha-D-Glucose <=> ADP + alpha-D-Glucose 6-phosphate (R01786, EC 2.7.1.2). Catalysed by glucokinase: glk (CHSO_1497); glucokinase: CHSO_0653.
2) alpha-D-Glucose 6-phosphate <=> D-Glucose 1-phosphate. D-Glucose 1-phosphate <=> alpha-D-Glucose 6-phosphate (R00959, EC 5.4.2.2). Catalysed by phosphoglucomutase: CHSO_2743.
3) D-Glucose 1-phosphate <=> UDP-glucose. Reaction R00289. No gene is listed for this step.

Further reactions:
  UDP-glucose <=> UDP-alpha-D-galactose (R00291, EC 5.1.3.2). Catalysed by UDP-glucose 4-epimerase: galE2 (CHSO_1827).
  N-Acetyl-D-glucosamine => N-Acetyl-alpha-D-glucosamine 1-phosphate. N-Acetyl-D-glucosamine + ATP <=> N-Acetyl-alpha-D-glucosamine 1-phosphate + ADP (R08968, EC 2.7.1.162, 2.7.1.-). Catalysed by N-acetylmuramate 1-kinase: CHSO_0251.
  Chitobiose => N-Acetyl-D-glucosamine. Chitobiose + H2O <=> 2 N-Acetyl-D-glucosamine (R00022, EC 3.2.1.52). Catalysed by beta-N-acetylhexosaminidase: nagA2 (CHSO_0707); hexosaminidase: nagZ (CHSO_1655).
  alpha-D-Glucose 6-phosphate <=> beta-D-Fructose 6-phosphate (R02740, EC 5.3.1.9). Catalysed by glucose-6-phosphate isomerase: CHSO_4753.
  alpha-D-Glucose 6-phosphate <=> D-Fructose 6-phosphate (R13199, EC 5.3.1.9). Catalysed by glucose-6-phosphate isomerase: CHSO_4753.
  D-Glucose 1-phosphate <=> ADP-glucose. ATP + D-Glucose 1-phosphate <=> Diphosphate + ADP-glucose (R00948, EC 2.7.7.27). Catalysed by glucose-1-phosphate adenylyltransferase: glgC (CHSO_2847).
  D-Glucose 1-phosphate => dTDP-glucose. dTTP + D-Glucose 1-phosphate <=> Diphosphate + dTDP-glucose (R02328, EC 2.7.7.24). Catalysed by glucose-1-phosphate thymidylyltransferase: CHSO_0182.
  1,4-beta-D-Xylan => D-Xylose. D-Xylose + 1,4-beta-D-Xylan <=> 1,4-beta-D-Xylan + H2O (R01433, EC 3.2.1.37). Catalysed by xylan 1,4-beta-xylosidase: xylB (CHSO_3305).
  Arabinan => L-Arabinose. Arabinan + H2O <=> Arabinan + L-Arabinose (R01762, EC 3.2.1.55). Catalysed by alpha-L-arabinofuranosidase: CHSO_3295; arabinoxylan arabinofuranohydrolase: secY (CHSO_3302).
  D-Fructose => D-Fructose 6-phosphate. ATP + D-Fructose <=> ADP + D-Fructose 6-phosphate (R00760, EC 2.7.1.4). Catalysed by fructokinase: CHSO_3349.

Modules complete in this genome:
  UDP-Gal biosynthesis, Gal => UDP-Gal (M00554)
  UDP-GlcA/GalA biosynthesis, UDP-Glc => UDP-GlcA => UDP-GalA (M00999)
  GDP-Man biosynthesis, Fru-6P => GDP-Man (M01000)
